Organism: Sediminihabitans luteus. Proteins placed by automatic annotation (unreviewed entries).

Other members. Genes: CLV28_0819 (A0A2M9D0B9)

Pathway: phytoene biosynthesis (carotenoid biosynthesis) in Sediminihabitans luteus.
